Ectoine biosynthesis in Candidatus Enterovibrio altilux

Class: Amine and polyamine biosynthesis. Proteins placed by automatic annotation (unreviewed entries).

Sub-pathway: L-ectoine from L-aspartate 4-semialdehyde
Step 1 of 3: diaminobutyrate--2-oxoglutarate transaminase (EC 2.6.1.76). Genes: BTN50_1714 (A0A291BAV9)
  L-2,4-diaminobutanoate + 2-oxoglutarate = L-aspartate 4-semialdehyde + L-glutamate [RHEA:11160]
Step 2 of 3: diaminobutyrate acetyltransferase (EC 2.3.1.178). Genes: ectA (BTN50_1713, A0A291BAV0)
  L-2,4-diaminobutanoate + acetyl-CoA = (2S)-4-acetamido-2-aminobutanoate + CoA + H(+) [RHEA:16901]
